Tyrosine metabolism - Burkholderia orbicola
KEGG pathway bcm00350
Organism: Burkholderia orbicola (Prokaryotes > Bacteria > Betaproteobacteria > Burkholderia)
Projected from a reference pathway through KEGG orthologs, so not all of it need apply to this organism.
Class: Metabolism > Amino acid metabolism

Tyrosine degradation, tyrosine => homogentisate (module M00044, complete in this genome)
1. L-Tyrosine <=> 3-(4-Hydroxyphenyl)pyruvate. L-Tyrosine + 2-Oxoglutarate <=> 3-(4-Hydroxyphenyl)pyruvate + L-Glutamate (R00734, EC 2.6.1.57, 2.6.1.9). Catalysed by histidinol-phosphate aminotransferase: Bcenmc03_0405, Bcenmc03_2816; aromatic-amino-acid transaminase: Bcenmc03_2235, Bcenmc03_6004.
2. 3-(4-Hydroxyphenyl)pyruvate => Homogentisate. 3-(4-Hydroxyphenyl)pyruvate + Oxygen <=> Homogentisate + CO2 (R02521, EC 1.13.11.27). Catalysed by 4-hydroxyphenylpyruvate dioxygenase: Bcenmc03_0301, Bcenmc03_5960.
3. Homogentisate => 4-Maleylacetoacetate. Homogentisate + Oxygen <=> 4-Maleylacetoacetate (R02519, EC 1.13.11.5). Catalysed by homogentisate 1,2-dioxygenase: Bcenmc03_0789.
4. 4-Maleylacetoacetate <=> 4-Fumarylacetoacetate (R03181, EC 5.2.1.2). Catalysed by maleylacetoacetate isomerase: Bcenmc03_2821, Bcenmc03_3372.
5. 4-Fumarylacetoacetate => Acetoacetate + Fumarate. Acetoacetate + Fumarate <=> 4-Fumarylacetoacetate + H2O (R01364, EC 3.7.1.2). Catalysed by fumarylacetoacetase: Bcenmc03_0790; fumarylacetoacetate (FAA) hydrolase: Bcenmc03_2927.

Homoprotocatechuate degradation, homoprotocatechuate => 2-oxohept-3-enedioate (module M00533, complete in this genome)
1. 3,4-Dihydroxyphenylacetate <=> 2-Hydroxy-5-carboxymethylmuconate semialdehyde. 3,4-Dihydroxyphenylacetate + Oxygen <=> 2-Hydroxy-5-carboxymethylmuconate semialdehyde (R03303, EC 1.13.11.15). Catalysed by 3,4-dihydroxyphenylacetate 2,3-dioxygenase: Bcenmc03_3283.
2. 2-Hydroxy-5-carboxymethylmuconate semialdehyde <=> 5-Carboxymethyl-2-hydroxymuconate. 2-Hydroxy-5-carboxymethylmuconate semialdehyde + NAD+ + H2O <=> 5-Carboxymethyl-2-hydroxymuconate + NADH + H+ (R04418, EC 1.2.1.60). Catalysed by 5-carboxymethyl-2-hydroxymuconic-semialdehyde dehydrogenase: Bcenmc03_3284.
3. 5-Carboxymethyl-2-hydroxymuconate <=> 5-Carboxy-2-oxohept-3-enedioate (R04379, EC 5.3.3.10). Catalysed by 5-carboxymethyl-2-hydroxymuconate isomerase: Bcenmc03_3282.
4. 5-Carboxy-2-oxohept-3-enedioate => 2-Hydroxyhepta-2,4-dienedioate. 5-Carboxy-2-oxohept-3-enedioate <=> 2-Hydroxyhepta-2,4-dienedioate + CO2 (R04380, EC 4.1.1.68). Catalysed by 5-oxopent-3-ene-1,2,5-tricarboxylate decarboxylase / 2-hydroxyhepta-2,4-diene-1,7-dioate isomerase: Bcenmc03_3285, Bcenmc03_3286.
5. 2-Hydroxyhepta-2,4-dienedioate <=> 2-Oxohept-3-enedioate. 2-Oxohept-3-enedioate <=> 2-Hydroxyhepta-2,4-dienedioate (R04134, EC 5.3.3.-). Catalysed by 5-oxopent-3-ene-1,2,5-tricarboxylate decarboxylase / 2-hydroxyhepta-2,4-diene-1,7-dioate isomerase: Bcenmc03_3285, Bcenmc03_3286.

Further reactions
3,4-Dihydroxyphenylacetaldehyde => 3,4-Dihydroxyphenylacetate. 3,4-Dihydroxyphenylacetaldehyde + NAD+ + H2O <=> 3,4-Dihydroxyphenylacetate + NADH + H+ (R03300, EC 1.2.1.39). Catalysed by phenylacetaldehyde dehydrogenase: Bcenmc03_4503, Bcenmc03_5228, Bcenmc03_5502.
Tyramine => 4-Hydroxyphenylacetaldehyde. Tyramine + H2O + Oxygen <=> 4-Hydroxyphenylacetaldehyde + Ammonia + Hydrogen peroxide (R02382, EC 1.4.3.4). Catalysed by monoamine oxidase: Bcenmc03_4356, Bcenmc03_4367.
4-Hydroxyphenylacetaldehyde <=> 4-Hydroxyphenylacetate. 4-Hydroxyphenylacetaldehyde + NAD+ + H2O <=> 4-Hydroxyphenylacetate + NADH + H+ (R02695, EC 1.2.1.39). Catalysed by phenylacetaldehyde dehydrogenase: Bcenmc03_4503, Bcenmc03_5228, Bcenmc03_5502.
2,5-Dihydroxybenzoate => Maleylpyruvate. 2,5-Dihydroxybenzoate + Oxygen <=> Maleylpyruvate (R02656, EC 1.13.11.4). Catalysed by gentisate 1,2-dioxygenase: Bcenmc03_3374.
3-Fumarylpyruvate => Pyruvate + Fumarate. 3-Fumarylpyruvate + H2O <=> Fumarate + Pyruvate (R01085, EC 3.7.1.20, 3.7.1.5). Catalysed by acylpyruvate hydrolase: Bcenmc03_4430; fumarylpyruvate hydrolase: Bcenmc03_3373, Bcenmc03_5790.
4-Hydroxyphenylacetate => 3,4-Dihydroxyphenylacetate. 4-Hydroxyphenylacetate + Oxygen + NADH + H+ <=> 3,4-Dihydroxyphenylacetate + NAD+ + H2O (R02698, EC 1.14.14.9). Catalysed by 4-hydroxyphenylacetate 3-monooxygenase: Bcenmc03_3821; flavin reductase (NADH): Bcenmc03_3911.
4-Hydroxyphenylacetaldehyde => 4-Hydroxyphenylethanol. 4-Hydroxyphenylethanol + NAD+ <=> 4-Hydroxyphenylacetaldehyde + NADH + H+ (R04304, EC 1.1.1.90). Catalysed by aryl-alcohol dehydrogenase: Bcenmc03_6119.
2-Hydroxyhepta-2,4-dienedioate => 2,4-Dihydroxyhept-2-enedioate. 2-Hydroxyhepta-2,4-dienedioate + H2O <=> 2,4-Dihydroxyhept-2-enedioate (R06897, EC 4.2.1.-). Catalysed by 2-oxo-hept-3-ene-1,7-dioate hydratase: Bcenmc03_3281.
2,4-Dihydroxyhept-2-enedioate => Succinate semialdehyde. Succinate semialdehyde + Pyruvate <=> 2,4-Dihydroxyhept-2-enedioate (R01647, EC 4.1.2.52). Catalysed by 4-hydroxy-2-oxoheptanedioate aldolase: Bcenmc03_3280.
Succinate semialdehyde => Succinate. Succinate semialdehyde + NAD+ + H2O <=> Succinate + NADH + H+ (R00713, EC 1.2.1.16). Catalysed by succinate-semialdehyde dehydrogenase / glutarate-semialdehyde dehydrogenase: Bcenmc03_4908, Bcenmc03_5948, Bcenmc03_6284.
Succinate semialdehyde => Succinate. Succinate semialdehyde + NADP+ + H2O <=> Succinate + NADPH + H+ (R00714, EC 1.2.1.16, 1.2.1.79). Catalysed by succinate-semialdehyde dehydrogenase / glutarate-semialdehyde dehydrogenase: Bcenmc03_4908, Bcenmc03_5948, Bcenmc03_6284.
2-Oxohept-3-enedioate => 2,4-Dihydroxyhept-2-enedioate. 2-Oxohept-3-enedioate + H2O <=> 2,4-Dihydroxyhept-2-enedioate (R04132, EC 4.2.1.-). Catalysed by 2-oxo-hept-3-ene-1,7-dioate hydratase: Bcenmc03_3281.
Dopamine => 3,4-Dihydroxyphenylacetaldehyde. Dopamine + H2O + Oxygen <=> 3,4-Dihydroxyphenylacetaldehyde + Ammonia + Hydrogen peroxide (R04300, EC 1.4.3.4). Catalysed by monoamine oxidase: Bcenmc03_4356, Bcenmc03_4367.
3-Methoxytyramine => 3-Methoxy-4-hydroxyphenylacetaldehyde. 3-Methoxytyramine + H2O + Oxygen <=> 3-Methoxy-4-hydroxyphenylacetaldehyde + Hydrogen peroxide + Ammonia (R04890, EC 1.4.3.4). Catalysed by monoamine oxidase: Bcenmc03_4356, Bcenmc03_4367.
L-Noradrenaline => 3,4-Dihydroxymandelaldehyde. L-Noradrenaline + H2O + Oxygen <=> 3,4-Dihydroxymandelaldehyde + Ammonia + Hydrogen peroxide (R02532, EC 1.4.3.4). Catalysed by monoamine oxidase: Bcenmc03_4356, Bcenmc03_4367.
L-Normetanephrine => 3-Methoxy-4-hydroxyphenylglycolaldehyde. L-Normetanephrine + H2O + Oxygen <=> 3-Methoxy-4-hydroxyphenylglycolaldehyde + Ammonia + Hydrogen peroxide (R04893, EC 1.4.3.4). Catalysed by monoamine oxidase: Bcenmc03_4356, Bcenmc03_4367.
L-Adrenaline => 3,4-Dihydroxymandelaldehyde. L-Adrenaline + H2O + Oxygen <=> 3,4-Dihydroxymandelaldehyde + Methylamine + Hydrogen peroxide (R02919, EC 1.4.3.4). Catalysed by monoamine oxidase: Bcenmc03_4356, Bcenmc03_4367.
L-Metanephrine => 3-Methoxy-4-hydroxyphenylglycolaldehyde. L-Metanephrine + H2O + Oxygen <=> 3-Methoxy-4-hydroxyphenylglycolaldehyde + Hydrogen peroxide + Methylamine (R04894, EC 1.4.3.4). Catalysed by monoamine oxidase: Bcenmc03_4356, Bcenmc03_4367.
3-Hydroxyphenylacetate => 3,4-Dihydroxyphenylacetate. 3-Hydroxyphenylacetate + Oxygen + NADH + H+ <=> 3,4-Dihydroxyphenylacetate + NAD+ + H2O (R03299, EC 1.14.14.9). Catalysed by 4-hydroxyphenylacetate 3-monooxygenase: Bcenmc03_3821; flavin reductase (NADH): Bcenmc03_3911.
(R)-3-(4-Hydroxyphenyl)lactate <=> 3-(4-Hydroxyphenyl)pyruvate. (R)-3-(4-Hydroxyphenyl)lactate + NAD+ <=> 3-(4-Hydroxyphenyl)pyruvate + NADH + H+ (R03337, EC 1.1.1.237). Catalysed by hydroxycarboxylate dehydrogenase B: Bcenmc03_5376.
(R)-3-(4-Hydroxyphenyl)lactate <=> 3-(4-Hydroxyphenyl)pyruvate. (R)-3-(4-Hydroxyphenyl)lactate + NADP+ <=> 3-(4-Hydroxyphenyl)pyruvate + NADPH + H+ (R03339, EC 1.1.1.237). Catalysed by hydroxycarboxylate dehydrogenase B: Bcenmc03_5376.
3,4-Dihydroxyphenylethyleneglycol <=> 3,4-Dihydroxymandelaldehyde. 3,4-Dihydroxyphenylethyleneglycol + NAD+ <=> 3,4-Dihydroxymandelaldehyde + NADH + H+ (R04880, EC 1.1.1.1). Catalysed by alcohol dehydrogenase: Bcenmc03_4093; S-(hydroxymethyl)glutathione dehydrogenase / alcohol dehydrogenase: Bcenmc03_2628; alcohol dehydrogenase, propanol-preferring: Bcenmc03_5867.

Compounds on the reference map, across all species
Pyruvate; Succinate; L-Tyrosine; Fumarate; Phenol; Acetoacetate; Succinate semialdehyde; 3,4-Dihydroxy-L-phenylalanine; Tyramine; Hydroquinone; Homogentisate; L-Noradrenaline; 2,5-Dihydroxybenzoate; 4-Hydroxyphenylacetate; L-Adrenaline; 4-Coumarate; Dopaquinone; 4-Maleylacetoacetate; 3,5-Diiodo-L-tyrosine; 4-Fumarylacetoacetate; 3,4-Dihydroxyphenylacetate; 3-(4-Hydroxyphenyl)pyruvate; Maleic acid; L-Dopachrome; Thyroxine; Rosmarinate; Maleylpyruvate; N-Methyltyramine; Triiodothyronine; 3-Fumarylpyruvate; 3-Iodo-L-tyrosine; 2-Oxohept-3-enedioate; 4-Chlorophenylacetate; Dopamine; 4-Hydroxyphenylacetaldehyde; (R)-3-(4-Hydroxyphenyl)lactate; 3,4-Dihydroxyphenylacetaldehyde; 3-(3,4-Dihydroxyphenyl)pyruvate; 5-Carboxy-2-oxohept-3-enedioate; 5,6-Dihydroxyindole-2-carboxylate; 5-Carboxymethyl-2-hydroxymuconate; 3-Amino-3-(4-hydroxyphenyl)propanoate; 2-Hydroxy-5-carboxymethylmuconate semialdehyde; 4-(L-Alanin-3-yl)-2-hydroxy-cis,cis-muconate 6-semialdehyde; 5-(L-Alanin-3-yl)-2-hydroxy-cis,cis-muconate 6-semialdehyde; 4-Hydroxyphenylacetyl-CoA; 2-Hydroxy-3-(4-hydroxyphenyl)propenoate; 3,4-Dihydroxyphenylethyleneglycol; 3,4-Dihydroxymandelaldehyde; 5,6-Dihydroxyindole; Indole-5,6-quinone; 3,4-Dihydroxymandelate; 3-Methoxy-4-hydroxyphenylacetaldehyde; Homovanillate; 3-Methoxy-4-hydroxyphenylglycolaldehyde; 3-Methoxy-4-hydroxymandelate; Gentisate aldehyde; 3-Methoxytyramine; L-Metanephrine; L-Normetanephrine; 3-Hydroxyphenylacetate; 3-Methoxy-4-hydroxyphenylethyleneglycol; 4-Hydroxyphenylacetylglutamic acid; p-Hydroxyphenylacetylglycine; 2-Hydroxyhepta-2,4-dienedioate; 2-Carboxy-2,3-dihydro-5,6-dihydroxyindole; 4-Hydroxyphenylethanol; Salidroside; Stizolobate; Stizolobinate; Hordenine; 2,4-Dihydroxyhept-2-enedioate; 3,4-Dihydroxyphenylpropanoate; Cysteinyldopa; Phaeomelanin; Eumelanin; 5,6-Indolequinone-2-carboxylic acid; (R)-3-(3,4-Dihydroxyphenyl)lactate

Modules complete in this genome
Tyrosine degradation, tyrosine => homogentisate (M00044)
Homoprotocatechuate degradation, homoprotocatechuate => 2-oxohept-3-enedioate (M00533)

Related pathways
Citrate cycle (TCA cycle); Phenylalanine metabolism; Phenylalanine, tyrosine and tryptophan biosynthesis; Pyruvate metabolism; Butanoate metabolism
